UMP biosynthesis via de novo pathway in Caryophanon latum

Class: Pyrimidine metabolism. Proteins placed by automatic annotation (unreviewed entries).

Sub-pathway: (S)-dihydroorotate from bicarbonate
Step 1 of 3: carbamoyl-phosphate synthase (glutamine-hydrolyzing) (EC 6.3.5.5); glutaminase (EC 3.5.1.2). Genes: carA (A6K76_08810, A0A1C0YW72)
  hydrogencarbonate + L-glutamine + 2 ATP + H2O = carbamoyl phosphate + L-glutamate + 2 ADP + phosphate + 2 H(+) [RHEA:18633]
  L-glutamine + H2O = L-glutamate + NH4(+) [RHEA:15889]
Step 1 of 3: carbamoyl-phosphate synthase (glutamine-hydrolyzing) (EC 6.3.5.5); carbamoyl-phosphate synthase (ammonia) (EC 6.3.4.16). Genes: carB (A6K76_08815, A0A1C0YW78)
  hydrogencarbonate + L-glutamine + 2 ATP + H2O = carbamoyl phosphate + L-glutamate + 2 ADP + phosphate + 2 H(+) [RHEA:18633]
  hydrogencarbonate + NH4(+) + 2 ATP = carbamoyl phosphate + 2 ADP + phosphate + 2 H(+) [RHEA:18029]
Step 2 of 3: aspartate carbamoyltransferase (EC 2.1.3.2). Genes: pyrB (A6K76_08800, A0A1C0YW92)
  carbamoyl phosphate + L-aspartate = N-carbamoyl-L-aspartate + phosphate + H(+) [RHEA:20013]
Step 3 of 3: dihydroorotase (EC 3.5.2.3). Genes: pyrC (A6K76_08805, A0A1C0YWA0)
  (S)-dihydroorotate + H2O = N-carbamoyl-L-aspartate + H(+) [RHEA:24296]

Sub-pathway: orotate from (S)-dihydroorotate (NAD(+) route)
Step 1 of 1: dihydroorotate dehydrogenase (NAD(+)) (EC 1.3.1.14). Genes: pyrD (A6K76_08825, A0A1C0YWA4)
  (S)-dihydroorotate + NAD(+) = orotate + NADH + H(+) [RHEA:13513]
  (S)-dihydroorotate + A = orotate + AH2 [RHEA:18073]

Sub-pathway: UMP from orotate
Step 1 of 2: orotate phosphoribosyltransferase (EC 2.4.2.10). Genes: pyrE (A6K76_08835, A0A1C0YWD2)
  orotidine 5'-phosphate + diphosphate = orotate + 5-phospho-alpha-D-ribose 1-diphosphate [RHEA:10380]
Step 2 of 2: orotidine-5'-phosphate decarboxylase (EC 4.1.1.23). Genes: pyrF (A6K76_08830, A0A1C0YWA3), pyrF (A6K76_06020, A0A1C0YZS5)
  orotidine 5'-phosphate + H(+) = UMP + CO2 [RHEA:11596]

Not placed at a step:
Other members. Genes: pyrK (A6K76_08820, A0A1C0YWA8)
